Peptidyl-diphthamide biosynthesis in Saccharomyces cerevisiae x Saccharomyces kudriavzevii VIN7

Class: Protein modification. Proteins placed by automatic annotation (unreviewed entries).

Member: 2-(3-amino-3-carboxypropyl)histidine synthase (EC 2.5.1.108). Genes: VIN7_2364 (H0GHU2), VIN7_7731 (H0GW81)
  L-histidyl-[translation elongation factor 2] + S-adenosyl-L-methionine = 2-[(3S)-amino-3-carboxypropyl]-L-histidyl-[translation elongation factor 2] + S-methyl-5'-thioadenosine + H(+) [RHEA:36783]
Member: diphthine methyl ester synthase (EC 2.1.1.314). Genes: VIN7_3303 (H0GKA9), VIN7_8699 (H0GYB2)
  2-[(3S)-amino-3-carboxypropyl]-L-histidyl-[translation elongation factor 2] + 4 S-adenosyl-L-methionine = diphthine methyl ester-[translation elongation factor 2] + 4 S-adenosyl-L-homocysteine + 3 H(+) [RHEA:42652]
Other members. Genes: VIN7_2835 (H0GJJ1), VIN7_8244 (H0GXA5)
